293424.21 (emmamglass/bacterialvaginosis_interactions): Xylene degradation
Organism: uncultured Gardnerella sp.
3 reactions and 2 genes.
The model file names no subsystems; reactions are grouped by the subsystem or pathway that their identifiers have in BiGG, VMH, KEGG or MetaCyc, so a group may be only a fragment of its pathway.
Gene identifiers with a prefix, such as lre:Lreu_1066, appear to be sequence matches in KEGG and can belong to other species.

reaction | equation | compartment | EC | gene rule | PMID
2-Hydroxy-5-Methyl-Cis,Cis-Muconate 2-Oxo-5-Methyl-Cis-Muconate Isomerase | 2-Hydroxy-5-methyl-cis,cis-muconate <=> 2-Oxo-5-methyl-cis-muconate | cytosol | 5.3.2.- | lre:Lreu_1066 | -
4-Methylcatechol:oxygen 2,3-oxidoreductase(decyclizing) | 4-Methylcatechol + O2 => 2-Hydroxy-5-methyl-cis,cis-muconic semialdehyde + H+ | cytosol | 1.13.11.2 | vil:CFK37_00160 | -
3-Methylcatechol:oxygen 2,3-oxidoreductase(decyclizing) | 3-Methylcatechol + O2 => 2-Hydroxy-6-oxo-hept-2,4-dienoate + H+ | cytosol | 1.13.11.2 | vil:CFK37_00160 | -

Genes: lre:Lreu_1066, vil:CFK37_00160